Regulon: gene22660-v1.0-hybrid targets
Species: Fragaria vesca
Database: PlantRegMap
Method: promoter scan with the factor's binding motif, no further support

Genes with the motif in their promoter (156):
gene00237-v1.0-hybrid, gene00296-v1.0-hybrid, gene00767-v1.0-hybrid, gene01105-v1.0-hybrid, gene01417-v1.0-hybrid, gene01418-v1.0-hybrid, gene01861-v1.0-hybrid, gene02220-v1.0-hybrid, gene02367-v1.0-hybrid, gene02664-v1.0-hybrid, gene03421-v1.0-hybrid, gene04830-v1.0-hybrid, gene04891-v1.0-hybrid, gene05108-v1.0-hybrid, gene05362-v1.0-hybrid, gene05507-v1.0-hybrid, gene05580-v1.0-hybrid, gene05703-v1.0-hybrid, gene05870-v1.0-hybrid, gene07377-v1.0-hybrid, gene07741-v1.0-hybrid, gene07805-v1.0-hybrid, gene08339-v1.0-hybrid, gene08397-v1.0-hybrid, gene08420-v1.0-hybrid,
gene08491-v1.0-hybrid, gene08547-v1.0-hybrid, gene08968-v1.0-hybrid, gene09104-v1.0-hybrid, gene09116-v1.0-hybrid, gene09234-v1.0-hybrid, gene10059-v1.0-hybrid, gene10112-v1.0-hybrid, gene10115-v1.0-hybrid, gene10137-v1.0-hybrid, gene10297-v1.0-hybrid, gene10342-v1.0-hybrid, gene10676-v1.0-hybrid, gene10753-v1.0-hybrid, gene10768-v1.0-hybrid, gene10930-v1.0-hybrid, gene10931-v1.0-hybrid, gene10961-v1.0-hybrid, gene11518-v1.0-hybrid, gene12063-v1.0-hybrid, gene12218-v1.0-hybrid, gene12464-v1.0-hybrid, gene12609-v1.0-hybrid, gene12754-v1.0-hybrid, gene12796-v1.0-hybrid,
gene12841-v1.0-hybrid, gene12873-v1.0-hybrid, gene13395-v1.0-hybrid, gene13733-v1.0-hybrid, gene14519-v1.0-hybrid, gene14589-v1.0-hybrid, gene14683-v1.0-hybrid, gene14684-v1.0-hybrid, gene15003-v1.0-hybrid, gene15004-v1.0-hybrid, gene15593-v1.0-hybrid, gene15869-v1.0-hybrid, gene16200-v1.0-hybrid, gene16265-v1.0-hybrid, gene16397-v1.0-hybrid, gene16627-v1.0-hybrid, gene16635-v1.0-hybrid, gene16875-v1.0-hybrid, gene17075-v1.0-hybrid, gene17707-v1.0-hybrid, gene17913-v1.0-hybrid, gene18017-v1.0-hybrid, gene18263-v1.0-hybrid, gene18480-v1.0-hybrid, gene18523-v1.0-hybrid,
gene18737-v1.0-hybrid, gene19065-v1.0-hybrid, gene19508-v1.0-hybrid, gene19648-v1.0-hybrid, gene19794-v1.0-hybrid, gene20006-v1.0-hybrid, gene20077-v1.0-hybrid, gene20162-v1.0-hybrid, gene20414-v1.0-hybrid, gene20615-v1.0-hybrid, gene20699-v1.0-hybrid, gene21983-v1.0-hybrid, gene22061-v1.0-hybrid, gene22238-v1.0-hybrid, gene22245-v1.0-hybrid, gene22263-v1.0-hybrid, gene22372-v1.0-hybrid, gene22677-v1.0-hybrid, gene22987-v1.0-hybrid, gene23020-v1.0-hybrid, gene23290-v1.0-hybrid, gene23616-v1.0-hybrid, gene23748-v1.0-hybrid, gene23925-v1.0-hybrid, gene24035-v1.0-hybrid,
gene24404-v1.0-hybrid, gene24458-v1.0-hybrid, gene24711-v1.0-hybrid, gene25015-v1.0-hybrid, gene25159-v1.0-hybrid, gene25228-v1.0-hybrid, gene25236-v1.0-hybrid, gene25311-v1.0-hybrid, gene25369-v1.0-hybrid, gene25371-v1.0-hybrid, gene25391-v1.0-hybrid, gene25493-v1.0-hybrid, gene25512-v1.0-hybrid, gene25589-v1.0-hybrid, gene25663-v1.0-hybrid, gene25787-v1.0-hybrid, gene25958-v1.0-hybrid, gene26148-v1.0-hybrid, gene26231-v1.0-hybrid, gene26234-v1.0-hybrid, gene26291-v1.0-hybrid, gene26837-v1.0-hybrid, gene26881-v1.0-hybrid, gene27968-v1.0-hybrid, gene28592-v1.0-hybrid,
gene28886-v1.0-hybrid, gene29152-v1.0-hybrid, gene29153-v1.0-hybrid, gene29347-v1.0-hybrid, gene29537-v1.0-hybrid, gene29553-v1.0-hybrid, gene29781-v1.0-hybrid, gene30416-v1.0-hybrid, gene30640-v1.0-hybrid, gene30801-v1.0-hybrid, gene30879-v1.0-hybrid, gene31009-v1.0-hybrid, gene31170-v1.0-hybrid, gene31277-v1.0-hybrid, gene31367-v1.0-hybrid, gene31444-v1.0-hybrid, gene31461-v1.0-hybrid, gene31646-v1.0-hybrid, gene31682-v1.0-hybrid, gene31757-v1.0-hybrid, gene31759-v1.0-hybrid, gene31793-v1.0-hybrid, gene32094-v1.0-hybrid, gene32230-v1.0-hybrid, gene32639-v1.0-hybrid,
gene33866-v1.0-hybrid, gene33990-v1.0-hybrid, gene34109-v1.0-hybrid, gene34311-v1.0-hybrid, gene34372-v1.0-hybrid, gene34878-v1.0-hybrid
